Organism: Sula dactylatra. Proteins placed by automatic annotation (unreviewed entries).

Member: 4-hydroxybenzoate polyprenyltransferase (EC 2.5.1.39). Genes: Ubiad1 (SULDAC_R09062, A0A850ZT71)
  menadiol + (2E,6E,10E)-geranylgeranyl diphosphate = menaquinol-4 + diphosphate [RHEA:74083]
  all-trans-decaprenyl diphosphate + 4-hydroxybenzoate = 4-hydroxy-3-(all-trans-decaprenyl)benzoate + diphosphate [RHEA:44564]

Pathway: menaquinone biosynthesis (quinol/quinone metabolism) in Sula dactylatra.
